Organism: Janthinobacterium psychrotolerans. Proteins placed by automatic annotation (unreviewed entries).

Sub-pathway: 1-deoxy-D-xylulose 5-phosphate from D-glyceraldehyde 3-phosphate and pyruvate
Step 1 of 1: 1-deoxy-D-xylulose-5-phosphate synthase (EC 2.2.1.7). Genes: dxs (ASR47_1008123, A0A1A7BZY7)
  D-glyceraldehyde 3-phosphate + pyruvate + H(+) = 1-deoxy-D-xylulose 5-phosphate + CO2 [RHEA:12605]

Pathway: 1-deoxy-D-xylulose 5-phosphate biosynthesis (metabolic intermediate biosynthesis) in Janthinobacterium psychrotolerans.
